MapMan bin: RNA processing > RNA modification > thiolation > CTU1-URM1 pathway > mercaptopyruvate sulfurtransferase (MST/RDH)
Species: Pisum sativum
Database: MapMan bin assignment (PLAZA 5.0)
Identifier: 16.5.5.1.1
Parent bin: RNA processing > RNA modification > thiolation > CTU1-URM1 pathway

Genes assigned to this bin (1):
- Psat1g013760
